MapMan bin: RNA processing > RNA modification > tRNA methylation > tRNA guanosine-methyltransferase (TRM10)
Species: Musa acuminata
Database: MapMan bin assignment (PLAZA 5.0)
Identifier: 16.5.7.11
Parent bin: RNA processing > RNA modification > tRNA methylation

Genes assigned to this bin (1):
- Ma03_g10440
